# Rnmt
Organism: Rattus norvegicus (translated from human by orthology)
Evidence: text mining, prediction, high-throughput screens or automatic expansion of pathway diagrams; not curated as such by hand
Identifier: A0A8I6AG46

Text-mined or predicted regulation:
1. Ccnb1 acts on Rnmt [REACH, RLIMS-P, Sparser; PMID 27317694, 27791484]
2. Cdk2 acts on Rnmt [NetworKIN; PMID 17570479]
3. Gsk3b acts on Rnmt [NetworKIN; PMID 17570479]
4. Mapk8 acts on Rnmt [NetworKIN; PMID 17570479]
5. Transcription factors without a cited paper, each regulates transcription of Rnmt: A6HJ62, Ets1, Jun, Myc, Nfkb1, Pax3, Sp1, Sp3, Stat5b [RegNetwork, TRED, DoRothEA confidence D]; Max [ENCODE-proximal]; Srebf1 [ReMap, DoRothEA confidence D]